L-arabinan degradation in Shewanella bicestrii

Class: Glycan metabolism. Proteins placed by automatic annotation (unreviewed entries).

Other members. Genes: CF168_10300 (A0A220UM34)
